# Lysosome - Shinella oryzae
KEGG pathway soj04142
Organism: Shinella oryzae (Prokaryotes > Bacteria > Alphaproteobacteria > Shinella)
Genes are placed on KEGG's reference pathway by orthology. The organism may not use every step.
Only part of this genome's gene assignments is listed here.
Class: Cellular Processes > Transport and catabolism

Genes
- K6301_08135: TMEM175 family protein [K24915]
